Glycolysis in Brucella canis ATCC 23365

Class: Carbohydrate degradation. Proteins placed by automatic annotation (unreviewed entries).

Sub-pathway: D-glyceraldehyde 3-phosphate and glycerone phosphate from D-glucose
Step 4 of 4: fructose-bisphosphate aldolase (EC 4.1.2.13). Genes: fba (BCAN_B0889, A9MCF3)
  beta-D-fructose 1,6-bisphosphate = D-glyceraldehyde 3-phosphate + dihydroxyacetone phosphate [RHEA:14729]

Sub-pathway: D-glyceraldehyde 3-phosphate from glycerone phosphate
Step 1 of 1: triose-phosphate isomerase (EC 5.3.1.1). Genes: tpiA (BCAN_A1157, A9M5F1), tpiA (BCAN_B0887, A9MCF1)
  D-glyceraldehyde 3-phosphate = dihydroxyacetone phosphate [RHEA:18585]

Sub-pathway: pyruvate from D-glyceraldehyde 3-phosphate
Step 2 of 5: phosphoglycerate kinase (EC 2.7.2.3). Genes: pgk (BCAN_A1767, A9M7M4)
  (2R)-3-phosphoglycerate + ATP = (2R)-3-phospho-glyceroyl phosphate + ADP [RHEA:14801]
Step 5 of 5: pyruvate kinase (EC 2.7.1.40). Genes: pyk (BCAN_A1786, A9M7P3)
  pyruvate + ATP = phosphoenolpyruvate + ADP + H(+) [RHEA:18157]
